One subsystem of Gut microbiome atlas model msp_0404, a genome-scale metabolic model of unclassified Clostridiales 5 (metagenomic species pangenome msp_0404): 11 reactions.
The model file names no subsystems; reactions are grouped by the subsystem or pathway that their identifiers have in BiGG, VMH, KEGG or MetaCyc, so a group may be only a fragment of its pathway.

- PPi + AMP + Phosphoenolpyruvate → ATP + Phosphate + Pyruvate + H+ in the cytosol. ATP:pyruvate,orthophosphate phosphotransferase (EC 2.7.9.1), no gene assigned.
- CoA + Pyruvate → Acetyl-CoA + Formate in the cytosol. Acetyl-CoA:formate C-acetyltransferase (EC 2.3.1.54), no gene assigned.
- NAD + L-Malate ⇌ NADH + CO2 + Pyruvate in the cytosol. (S)-Malate:NADP+ oxidoreductase(oxaloacetate-decarboxylating) (EC 1.1.1.38, 1.1.1.39, 1.1.1.40, 4.1.1.3), no gene assigned.
- NADP + L-Malate ⇌ NADPH + CO2 + Pyruvate in the cytosol. (S)-Malate:NADP+ oxidoreductase(oxaloacetate-decarboxylating) (EC 1.1.1.38, 1.1.1.39, 1.1.1.40, 4.1.1.3), no gene assigned.
- NADH + Pyruvate + H+ → NAD + D-Lactate in the cytosol. (R)-Lactate:NAD+ oxidoreductase (EC 1.1.1.28), no gene assigned.
- Oxaloacetate + H+ → CO2 + Pyruvate in the cytosol. Oxaloacetate carboxy-lyase (EC 4.1.1.3), no gene assigned.
- CoA + Acetyl adenylate → AMP + Acetyl-CoA in the cytosol. Acetyl adenylate:CoA ligase (AMP-forming) (EC 6.2.1.1), no gene assigned.
- PPi + Acetyl adenylate → ATP + Acetate + H+ in the cytosol. Acetate:CoA ligase (AMP-forming) (EC 6.2.1.1), no gene assigned.
- H2O + (R)-S-Lactoylglutathione → GSH + H+ + D-Lactate in the cytosol. S-(2-Hydroxyacyl)glutathione hydrolase (EC 3.1.2.6), no gene assigned.
- Phosphoenolpyruvate + NDP → Pyruvate + NTP in the cytosol. NTP:pyruvate O2-phosphotransferase (EC 2.7.1.40), no gene assigned.
- (R)-S-Lactoylglutathione → GSH + 2-Oxopropanal in the cytosol. (R)-S-Lactoylglutathione methylglyoxal-lyase (isomerizing) (EC 4.4.1.5), no gene assigned.

Subsystem: Pyruvate metabolism